Organism: Nonomuraea polychroma. Proteins placed by automatic annotation (unreviewed entries).

Sub-pathway: L-homoserine from L-aspartate
Step 1 of 3: aspartate kinase (EC 2.7.2.4). Genes: EDD27_8755 (A0A438MJA2)
  L-aspartate + ATP = 4-phospho-L-aspartate + ADP [RHEA:23776]
Step 2 of 3: aspartate-semialdehyde dehydrogenase (EC 1.2.1.11). Genes: asd (EDD27_8754, A0A438MK45)
  L-aspartate 4-semialdehyde + phosphate + NADP(+) = 4-phospho-L-aspartate + NADPH + H(+) [RHEA:24284]
Step 3 of 3: homoserine dehydrogenase (EC 1.1.1.3). Genes: EDD27_10783 (A0A438MR02)
  L-homoserine + NAD(+) = L-aspartate 4-semialdehyde + NADH + H(+) [RHEA:15757]
  L-homoserine + NADP(+) = L-aspartate 4-semialdehyde + NADPH + H(+) [RHEA:15761]

Sub-pathway: L-methionine from L-homocysteine (MetH route)
Step 1 of 1: methionine synthase (EC 2.1.1.13). Genes: EDD27_4706 (A0A438M8S4)
  (6S)-5-methyl-5,6,7,8-tetrahydrofolate + L-homocysteine = (6S)-5,6,7,8-tetrahydrofolate + L-methionine [RHEA:11172]

Not placed at a step:
Other members. Genes: EDD27_0267 (A0A438LX98)

Pathway: L-methionine biosynthesis via de novo pathway (amino-acid biosynthesis) in Nonomuraea polychroma.
